Protoporphyrin-IX biosynthesis in Sporolactobacillus shoreae

Class: Porphyrin-containing compound metabolism. Proteins placed by automatic annotation (unreviewed entries).

Sub-pathway: 5-aminolevulinate from L-glutamyl-tRNA(Glu)
Step 1 of 2: glutamyl-tRNA reductase (EC 1.2.1.70). Genes: hemA (E4665_13220, A0A4Z0GJI9)
  (S)-4-amino-5-oxopentanoate + tRNA(Glu) + NADP(+) = L-glutamyl-tRNA(Glu) + NADPH + H(+) [RHEA:12344]
Step 2 of 2: glutamate-1-semialdehyde 2,1-aminomutase (EC 5.4.3.8). Genes: hemL (E4665_15515, A0A4Z0GLD6), hemL (E4665_13240, A0A4Z0GLN4), hemL (E4665_03880, A0A4Z0GQF2)
  (S)-4-amino-5-oxopentanoate = 5-aminolevulinate [RHEA:14265]

Sub-pathway: coproporphyrinogen-III from 5-aminolevulinate
Step 1 of 4: porphobilinogen synthase (EC 4.2.1.24). Genes: hemB (E4665_13235, A0A4Z0GLS1)
  2 5-aminolevulinate = porphobilinogen + 2 H2O + H(+) [RHEA:24064]
Step 3 of 4: uroporphyrinogen-III synthase (EC 4.2.1.75). Genes: E4665_13230 (A0A4Z0GMC2)
  hydroxymethylbilane = uroporphyrinogen III + H2O [RHEA:18965]
Step 4 of 4: uroporphyrinogen decarboxylase (EC 4.1.1.37). Genes: hemE (E4665_13250, A0A4Z0GKB2)
  uroporphyrinogen III + 4 H(+) = coproporphyrinogen III + 4 CO2 [RHEA:19865]
